A KEGG organism pathway
Organism: Streptomyces cyaneochromogenes (Prokaryotes > Bacteria > Actinomycetota > Streptomyces)
The steps and any description are KEGG's general ones. This genome's genes are matched to them by orthology.

## Genes
EJ357_32875: HSP90 family protein [K04079]
htpG (EJ357_41640): molecular chaperone HtpG [K04079]
EJ357_02470: Hsp20/alpha crystallin family protein [K13993]
EJ357_43355: Hsp20/alpha crystallin family protein [K13993]
EJ357_43655: Hsp20/alpha crystallin family protein [K13993]

This pathway is Protein processing in endoplasmic reticulum - Streptomyces cyaneochromogenes.
KEGG pathway scya04141
Class: Genetic Information Processing > Folding, sorting and degradation

The endoplasmic reticulum (ER) is a subcellular organelle where proteins are folded with the help of lumenal chaperones. Newly synthesized peptides enter the ER via the sec61 pore and are glycosylated. Correctly folded proteins are packaged into transport vesicles that shuttle them to the Golgi complex. Misfolded proteins are retained within the ER lumen in complex with molecular chaperones. Proteins that are terminally misfolded bind to BiP and are directed toward degradation through the proteasome in a process called ER-associated degradation (ERAD). Accumulation of misfolded proteins in the ER causes ER stress and activates a signaling pathway called the unfolded protein response (UPR). In certain severe situations, however, the protective mechanisms activated by the UPR are not sufficient to restore normal ER function and cells die by apoptosis.
